1-deoxy-D-xylulose 5-phosphate biosynthesis in Ruania alkalisoli

Class: Metabolic intermediate biosynthesis. Proteins placed by automatic annotation (unreviewed entries).

Sub-pathway: 1-deoxy-D-xylulose 5-phosphate from D-glyceraldehyde 3-phosphate and pyruvate
Step 1 of 1: 1-deoxy-D-xylulose-5-phosphate synthase (EC 2.2.1.7). Genes: dxs (IM660_10180, A0A7M1SNQ6)
  D-glyceraldehyde 3-phosphate + pyruvate + H(+) = 1-deoxy-D-xylulose 5-phosphate + CO2 [RHEA:12605]
